MapMan bin: RNA processing > pre-mRNA splicing > spliceosome-associated non-snRNP factor activities > splicing factor (SCL28/30/33)
Species: Durio zibethinus
Database: MapMan bin assignment (PLAZA 5.0)
Identifier: 16.2.6.2
Parent bin: RNA processing > pre-mRNA splicing > spliceosome-associated non-snRNP factor activities

Genes assigned to this bin (5):
Duzib114G0871, Duzib212G0373, Duzib093G1381, Duzib151G0792, Duzib150G0274
